Organism: Eubacterium uniforme. Proteins placed by automatic annotation (unreviewed entries).

Member: glycerol-3-phosphate dehydrogenase [NAD(P)(+)] (EC 1.1.1.94); glycerol-3-phosphate dehydrogenase (NAD(+)) (EC 1.1.1.8). Genes: gpsA (SAMN02745111_00258, A0A1T4V5V3)
  sn-glycerol 3-phosphate + NAD(+) = dihydroxyacetone phosphate + NADH + H(+) [RHEA:11092]
  sn-glycerol 3-phosphate + NADP(+) = dihydroxyacetone phosphate + NADPH + H(+) [RHEA:11096]

Pathway: glycerophospholipid metabolism (membrane lipid metabolism) in Eubacterium uniforme.
